Mismatch repair - Haloquadratum walsbyi C23
KEGG pathway hwc03430
Organism: Haloquadratum walsbyi C23 (Prokaryotes > Archaea > Methanobacteriota > Haloquadratum)
Projected from a reference pathway through KEGG orthologs, so not all of it need apply to this organism.
Class: Genetic Information Processing > Replication and repair

DNA mismatch repair (MMR) is a highly conserved biological pathway that plays a key role in maintaining genomic stability. MMR corrects DNA mismatches generated during DNA replication, thereby preventing mutations from becoming permanent in dividing cells. MMR also suppresses homologous recombination and was recently shown to play a role in DNA damage signaling. Defects in MMR are associated with genome-wide instability, predisposition to certain types of cancer including HNPCC, resistance to certain chemotherapeutic agents, and abnormalities in meiosis and sterility in mammalian systems. The Escherichia coli MMR pathway has been extensively studied and is well characterized. In E. coli, the mismatch-activated MutS-MutL-ATP complex licenses MutH to incise the nearest unmethylated GATC sequence. UvrD and an exonuclease generate a gap. This gap is filled by pol III and DNA ligase. The GATC sites are then methylated by Dam. Several human MMR proteins have been identified based on their homology to E. coli MMR proteins. These include human homologs of MutS and MutL. Although E. coli MutS and MutL proteins are homodimers, human MutS and MutL homologs are heterodimers. The role of hemimethylated dGATC sites as a signal for strand discrimination is not conserved from E. coli to human. Human MMR is presumed to be nick-directed in vivo, and is thought to discriminate daughter and template strands using a strand-specific nick.

## Genes
* mutS1 (Hqrw_1558): DNA mismatch repair protein MutS [K03555]
* mutS2 (Hqrw_3701): DNA mismatch repair protein MutS [K03555]
* mutS3 (Hqrw_4095): DNA mismatch repair protein MutS [K07456]
* mutL1 (Hqrw_1538): DNA mismatch repair protein MutL [K03572]
* mutL2 (Hqrw_3700): DNA mismatch repair protein MutL [K03572]
* xseA (Hqrw_2196): exodeoxyribonuclease VII large subunit [K03601; EC 3.1.11.6]
* Hqrw_5055: uncharacterized protein [K03602; EC 3.1.11.6]
* xseB (Hqrw_2195): exodeoxyribonuclease VII small subunit [K03602; EC 3.1.11.6]
* recJ1 (Hqrw_4117): single-stranded-DNA-specific exonuclease RecJ1 [K07462; EC 3.1.-.-]
* ligA (Hqrw_4113): DNA ligase (NAD) [K01972; EC 6.5.1.2]
* pcn (Hqrw_4102): DNA polymerase sliding clamp [K04802]
* rpa2 (Hqrw_1515): replication protein A [K07466]
* ligB1 (Hqrw_2571): DNA ligase (ATP) [K10747; EC 6.5.1.1, 6.5.1.6, 6.5.1.7]
